EMBL GEMs Riemerella columbipharyngis DSM 24015: Anaplerotic Reactions
Organism: Riemerella columbipharyngis DSM 24015
4 reactions and 5 genes.
The model file names no subsystems; reactions are grouped by the subsystem or pathway that their identifiers have in BiGG, VMH, KEGG or MetaCyc, so a group may be only a fragment of its pathway.

1. Malic enzyme (NADP), EC 1.1.1.40
   L-Malate + NADP+ => CO2 + NADPH + Pyruvate  (cytosol)
   Genes: WP_092736425.1

2. Inorganic diphosphatase, EC 3.6.1.1
   H2O + Diphosphate => H+ + 2 Phosphate  (cytosol)
   Genes: WP_092735573.1 or WP_092736515.1 or WP_092736535.1

3. Inorganic triphosphatase, EC 3.6.1.25
   H2O + Inorganic triphosphate => H+ + Phosphate + Diphosphate  (cytosol)
   Genes: WP_092736515.1 or WP_092736535.1

4. Phosphoenolpyruvate carboxykinase, EC 4.1.1.49
   ATP + Oxaloacetate => ADP + CO2 + Phosphoenolpyruvate  (cytosol)
   Genes: WP_092737167.1

Genes: WP_092736425.1, WP_092735573.1, WP_092736515.1, WP_092736535.1, WP_092737167.1